Pathway: Glycerolipid metabolism - Stutzerimonas kunmingensis
KEGG pathway pkg00561
Organism: Stutzerimonas kunmingensis (Prokaryotes > Bacteria > other Gammaproteobacteria > Stutzerimonas)
Projected from a reference pathway through KEGG orthologs, so not all of it need apply to this organism.
Class: Metabolism > Lipid metabolism

Acylglycerol degradation (module M00098, partly present):
(1) Triacylglycerol => 1,2-Diacyl-sn-glycerol. Triacylglycerol + H2O <=> 1,2-Diacyl-sn-glycerol + Fatty acid (R02250, EC 3.1.1.3). Catalysed by triacylglycerol lipase: lipA (LW136_11295).
(2) 1,2-Diacyl-sn-glycerol => 1-Acylglycerol. 1,2-Diacyl-sn-glycerol + H2O <=> 1-Acylglycerol + Fatty acid (R02687, EC 3.1.1.3). Catalysed by triacylglycerol lipase: lipA.
(3) 1-Acylglycerol => Glycerol. Reaction R01351. No gene is listed for this step.

Further reactions:
- sn-Glycerol 3-phosphate => 1-Acyl-sn-glycerol 3-phosphate. sn-Glycerol 3-phosphate + Acyl-CoA <=> 1-Acyl-sn-glycerol 3-phosphate + CoA (R00851, EC 2.3.1.15). Catalysed by glycerol-3-phosphate O-acyltransferase: plsB (LW136_09175).
- 1-Acyl-sn-glycerol 3-phosphate => Phosphatidate. Phosphatidate + CoA <=> 1-Acyl-sn-glycerol 3-phosphate + Acyl-CoA (R02241, EC 2.3.1.51). Catalysed by 1-acyl-sn-glycerol-3-phosphate acyltransferase: LW136_00035.
- Glycerol => sn-Glycerol 3-phosphate. ATP + Glycerol <=> ADP + sn-Glycerol 3-phosphate (R00847, EC 2.7.1.30). Catalysed by glycerol kinase: glpK (LW136_08935).
- Acyl phosphate + sn-Glycerol 3-phosphate => 1-Acyl-sn-glycerol 3-phosphate. Acyl phosphate + sn-Glycerol 3-phosphate <=> 1-Acyl-sn-glycerol 3-phosphate + Orthophosphate (R12241, EC 2.3.1.275). Catalysed by acyl phosphate:glycerol-3-phosphate acyltransferase: plsY (LW136_19150).
- 1,2-Diacyl-sn-glycerol => Phosphatidate. ATP + 1,2-Diacyl-sn-glycerol <=> ADP + Phosphatidate (R02240, EC 2.7.1.107). Catalysed by diacylglycerol kinase (ATP): LW136_11960, LW136_18070.
- D-Glycerate => 2-Phospho-D-glycerate. D-Glycerate + ATP <=> 2-Phospho-D-glycerate + ADP (R08572, EC 2.7.1.165). Catalysed by glycerate 2-kinase: LW136_05635.
- Glycerol <=> D-Glyceraldehyde. Glycerol + NADP+ <=> D-Glyceraldehyde + NADPH + H+ (R01041, EC 1.1.1.2). Catalysed by alcohol dehydrogenase (NADP+): LW136_06105.
- Acyl-[acyl-carrier protein] => Acyl phosphate. Acyl-[acyl-carrier protein] + Orthophosphate <=> Acyl phosphate + Acyl-carrier protein (R12240, EC 2.3.1.274). Catalysed by phosphate acyltransferase: plsX (LW136_14745).
